ADP-L-glycero-beta-D-manno-heptose biosynthesis in Granulibacter bethesdensis CGDNIH1

Class: Nucleotide-sugar biosynthesis. Proteins placed by automatic annotation (unreviewed entries).

Sub-pathway: ADP-L-glycero-beta-D-manno-heptose from D-glycero-beta-D-manno-heptose 7-phosphate
Step 4 of 4: ADP-glyceromanno-heptose 6-epimerase (EC 5.1.3.20). Genes: hldD (GbCGDNIH1_1533, Q0BRX1)
  ADP-D-glycero-beta-D-manno-heptose = ADP-L-glycero-beta-D-manno-heptose [RHEA:17577]
